Organism: Arabidopsis thaliana
Source: MapMan bin assignment (Mercator4 X4, Ensembl Plants 39)

Genes assigned to this bin (1):
- AT2G19940 (Putative N-acetyl-gamma-glutamyl-phosphate reductase)

MapMan bin: Amino acid metabolism > biosynthesis > glutamate family > glutamate-derived amino acids > ornithine > N-acetylglutamate-5-phosphate reductase
Identifier: 4.1.1.1.1.3
Parent bin: Amino acid metabolism > biosynthesis > glutamate family > glutamate-derived amino acids > ornithine
